Phenylalanine metabolism in Gabonia massiliensis DSM 100571
Subsystem of AGORA2 Gabonia massiliensis DSM 100571, a genome-scale metabolic model of Gabonia massiliensis DSM 100571, version 2.01. It holds 10 reactions and 14 genes.
Reactions are grouped by the subsystem they have in other AGORA2 strains.

reaction | equation | compartment | EC | gene rule | PMID
3-deoxy-D-arabino-heptulosonate 7-phosphate synthetase | D-Erythrose 4-phosphate + H2O + Phosphoenolpyruvate => 2-Dehydro-3-deoxy-D-arabino-heptonate 7-phosphate + phosphate | cytoplasm | 4.1.2.15 | BN2628_RS02255 | -
3-dehydroquinate synthase | 2-Dehydro-3-deoxy-D-arabino-heptonate 7-phosphate => 3-Dehydroquinate + phosphate | cytoplasm | 4.2.3.4 | BN2628_RS13140 | -
3-dehydroquinate dehydratase, irreversible | 3-Dehydroquinate => 3-Dehydroshikimate + H2O | cytoplasm | 4.2.1.10 | BN2628_RS11340 | -
shikimate dehydrogenase | 3-Dehydroshikimate + H+ + NADPH <=> NADP+ + Shikimate | cytoplasm | 1.1.1.25 | BN2628_RS16035 or BN2628_RS01760 | -
shikimate kinase | ATP + Shikimate => ADP + H+ + Shikimate 5-phosphate | cytoplasm | 2.7.1.71 | BN2628_RS11680 | -
3-phosphoshikimate 1-carboxyvinyltransferase | Phosphoenolpyruvate + Shikimate 5-phosphate <=> 5-O-(1-Carboxyvinyl)-3-phosphoshikimate + phosphate | cytoplasm | 2.5.1.19 | BN2628_RS09865 | -
chorismate synthase | 5-O-(1-Carboxyvinyl)-3-phosphoshikimate => chorismate + phosphate | cytoplasm | 4.2.3.5 | BN2628_RS09710 | -
chorismate mutase | chorismate => Prephenate | cytoplasm | 5.4.99.5 | BN2628_RS02255 or BN2628_RS02265 | -
prephenate dehydratase | H+ + Prephenate => CO2 + H2O + keto-phenylpyruvate | cytoplasm | 4.2.1.51 | BN2628_RS02265 or BN2628_RS02255 | -
Phenylalanine Transaminase | 2-Oxoglutarate + L-phenylalanine <=> L-glutamate + keto-phenylpyruvate | cytoplasm | 2.6.1.1, 2.6.1.42, 2.6.1.5, 2.6.1.57, 2.6.1.58, 2.6.1.9 | BN2628_RS02260 or BN2628_RS08425 or BN2628_RS02260 or BN2628_RS02915 or BN2628_RS12970 or BN2628_RS07855 | -

Genes: BN2628_RS02255, BN2628_RS02265, BN2628_RS09710, BN2628_RS13140, BN2628_RS11340, BN2628_RS02260, BN2628_RS08425, BN2628_RS02915, BN2628_RS12970, BN2628_RS07855, BN2628_RS09865, BN2628_RS16035, BN2628_RS01760, BN2628_RS11680